2-deoxy-D-ribose 1-phosphate degradation in Corynebacterium otitidis ATCC 51513

Class: Carbohydrate degradation. Proteins placed by automatic annotation (unreviewed entries).

Sub-pathway: D-glyceraldehyde 3-phosphate and acetaldehyde from 2-deoxy-alpha-D-ribose 1-phosphate
Step 2 of 2: deoxyribose-phosphate aldolase (EC 4.1.2.4). Genes: deoC (HMPREF9719_01672, I7JWS1)
  2-deoxy-D-ribose 5-phosphate = D-glyceraldehyde 3-phosphate + acetaldehyde [RHEA:12821]
